Organism: Paenisporosarcina cavernae K2R23-3, genome GCF_003595195.1 (Bacilli); 12 of 12 orthologous groups of one pathway present.

- MetL1, Aspartate kinase (COG0527; EC 2.7.2.4): D3873_RS04290 (WP_119882876.1, 237 aa), D3873_RS07745 (WP_119883529.1, 411 aa)
- Asd, Aspartate-semialdehyde dehydrogenase (COG0136; EC 1.2.1.11): D3873_RS05120 (WP_119883030.1, 346 aa)
- DapA, 4-hydroxy-tetrahydrodipicolinate synthase (COG0329; EC 4.3.3.7): D3873_RS05125 (WP_119883031.1, 299 aa)
- DapB, 4-hydroxy-tetrahydrodipicolinate reductase (COG0289; EC 1.17.1.8): D3873_RS05720 (WP_119883144.1, 271 aa)
- DapD, Tetrahydrodipicolinate N-succinyltransferase (COG2171; EC 2.3.1.117): D3873_RS03995 (WP_205536283.1, 234 aa)
- AbgB, N-acetyldiaminopimelate deacetylase (COG1473; EC 3.5.1.47): D3873_RS01000 (WP_119882258.1, 387 aa), D3873_RS04000 (WP_119882820.1, 373 aa), D3873_RS11430 (WP_119884129.1, 376 aa)
- DapF, Diaminopimelate epimerase (COG0253; EC 5.1.1.7): D3873_RS06005 (WP_162920150.1, 322 aa)
- LysA, Diaminopimelate decarboxylase (COG0019; EC 4.1.1.20): D3873_RS05420 (WP_119883089.1, 441 aa)
- ARO8, 2-aminoadipate aminotransferase (COG1167; EC 2.6.1.39): D3873_RS00185 (WP_119882112.1, 474 aa)
- LysX, LysW-2-aminoadipate ligase (COG0189; EC 6.3.2.43): D3873_RS07605 (WP_119883502.1, 292 aa), D3873_RS07610 (WP_119883503.1, 264 aa)
- Lys2b, 2-aminoadipate reductase (COG3320; EC 1.2.1.31): D3873_RS03860 (WP_119882792.1, 360 aa)
- Saccharopine reductase, EC 1.5.1.10 (COG1748): D3873_RS01840 (WP_119882418.1, 390 aa)

Pathway or system: Lysine biosynthesis.
